Pathway: Penicillin and cephalosporin biosynthesis - Skermanella cutis
KEGG pathway skt00311
Organism: Skermanella cutis (Prokaryotes > Bacteria > Alphaproteobacteria > Skermanella)
The steps and any description are KEGG's general ones. This genome's genes are matched to them by orthology.
Class: Metabolism > Biosynthesis of other secondary metabolites

[Reactions]
- Penicillin => 6-Aminopenicillanate. Penicillin + H2O <=> Carboxylate + 6-Aminopenicillanate (R02170, EC 3.5.1.11). Catalysed by penicillin G amidase: IGS68_12005, IGS68_17495.
- Penicillin => Penicilloic acid. Penicillin + H2O <=> Penicilloic acid (R06363, EC 3.5.2.6). Catalysed by beta-lactamase class A: bla (IGS68_02830).
